Lipoprotein biosynthesis (diacylglyceryl transfer) in Antarcticimicrobium luteum

Class: Protein modification. Proteins placed by automatic annotation (unreviewed entries).

Member: phosphatidylglycerol--prolipoprotein diacylglyceryl transferase (EC 2.5.1.145). Genes: lgt (E1832_21520, A0A4V3AQ38)
  L-cysteinyl-[prolipoprotein] + a 1,2-diacyl-sn-glycero-3-phospho-(1'-sn-glycerol) = an S-1,2-diacyl-sn-glyceryl-L-cysteinyl-[prolipoprotein] + sn-glycerol 1-phosphate + H(+) [RHEA:56712]
